A KEGG organism pathway
Organism: Candidatus Blochmanniella chromaiodes (Prokaryotes > Bacteria > Enterobacteria > Blochmanniella)
The steps and any description are KEGG's general ones. This genome's genes are matched to them by orthology.

Reactions:
  D-Fructose 6-phosphate => D-Fructose 1,6-bisphosphate. ATP + D-Fructose 6-phosphate <=> ADP + D-Fructose 1,6-bisphosphate (R00756, EC 2.7.1.11). Catalysed by 6-phosphofructokinase 1: pfkA (BCHRO640_646).
  D-Fructose 1,6-bisphosphate <=> D-Glyceraldehyde 3-phosphate. D-Fructose 1,6-bisphosphate <=> Glycerone phosphate + D-Glyceraldehyde 3-phosphate (R01068, EC 4.1.2.13). Catalysed by fructose-bisphosphate aldolase, class II: fbaA (BCHRO640_269).
  D-Glyceraldehyde 3-phosphate <=> Glycerone phosphate (R01015, EC 5.3.1.1). Catalysed by triosephosphate isomerase (TIM): tpiA (BCHRO640_645).
  D-Fructose 1-phosphate <=> Glycerone phosphate + D-Glyceraldehyde (R02568, EC 4.1.2.13). Catalysed by fructose-bisphosphate aldolase, class II: fbaA.
  D-Mannose => D-Mannose 6-phosphate. Protein N(pi)-phospho-L-histidine + D-Mannose <=> Protein histidine + D-Mannose 6-phosphate (R02630, EC 2.7.1.191). Catalysed by mannose PTS system EIIAB component: manX (BCHRO640_473); mannose PTS system EIIC component: manY (BCHRO640_474); mannose PTS system EIID component: manZ (BCHRO640_475).

Name of this pathway: Fructose and mannose metabolism - Candidatus Blochmanniella chromaiodes
KEGG pathway bchr00051
Class: Metabolism > Carbohydrate metabolism
